# Glycosphingolipid biosynthesis - ganglio series - Colletotrichum lupini
KEGG pathway clup00604
Organism: Colletotrichum lupini (Eukaryotes > Fungi > Ascomycetes > Sordariomycetes)
Genes are placed on KEGG's reference pathway by orthology. The organism may not use every step.
Only part of this genome's gene assignments is listed here.
Class: Metabolism > Glycan biosynthesis and metabolism

Reactions:
* GM2 => GM3. GM2 + H2O <=> GM3 + N-Acetyl-D-galactosamine (R06004, EC 3.2.1.52). Catalysed by hexosaminidase: CLUP02_05330, CLUP02_09733, CLUP02_15717.
